UMP biosynthesis via salvage pathway in Holdemanella porci

Class: Pyrimidine metabolism. Proteins placed by automatic annotation (unreviewed entries).

Sub-pathway: UMP from uracil
Step 1 of 1: uracil phosphoribosyltransferase (EC 2.4.2.9). Genes: upp (FYJ55_01670, A0A6N7VF46)
  UMP + diphosphate = 5-phospho-alpha-D-ribose 1-diphosphate + uracil [RHEA:13017]
